Organism: Flagellimonas zhangzhouensis. Proteins placed by automatic annotation (unreviewed entries).

Member: UDP-3-O-(3-hydroxymyristoyl)glucosamine N-acyltransferase (EC 2.3.1.191). Genes: lpxD (SAMN04487892_1183, A0A1H2SNB3)
  a UDP-3-O-[(3R)-3-hydroxyacyl]-alpha-D-glucosamine + a (3R)-hydroxyacyl-[ACP] = a UDP-2-N,3-O-bis[(3R)-3-hydroxyacyl]-alpha-D-glucosamine + holo-[ACP] + H(+) [RHEA:53836]

Pathway: LPS lipid A biosynthesis (bacterial outer membrane biogenesis) in Flagellimonas zhangzhouensis.
